Organism: Streptomyces coelicolor A3 2 CFB NBC 0001, genome GCF_008931305.1 (Actinomycetota); 4 of 4 orthologous groups of one pathway present.

- SerA, Phosphoglycerate dehydrogenase (COG0111; EC 1.1.1.95): FQ762_RS01640 (WP_238363717.1, 252 aa), FQ762_RS01690 (WP_011027040.1, 339 aa), FQ762_RS03285 (WP_011027278.1, 343 aa), FQ762_RS13830 (WP_011028521.1, 330 aa), FQ762_RS14480 (WP_003975976.1, 327 aa), FQ762_RS17925 (WP_202883666.1, 328 aa), FQ762_RS28480 (WP_011030286.1, 313 aa), FQ762_RS28505 (WP_003973481.1, 529 aa), FQ762_RS36760 (WP_011031444.1, 312 aa)
- SerC, Phosphoserine aminotransferase (COG1932; EC 2.6.1.52): FQ762_RS22590 (WP_134112017.1, 372 aa)
- SerB, Phosphoserine phosphatase (COG0560; EC 3.1.3.3): FQ762_RS09220 (WP_003977014.1, 410 aa), FQ762_RS17075 (WP_161270082.1, 316 aa), FQ762_RS18335 (WP_161270110.1, 285 aa)
- GlyA, Glycine/serine hydroxymethyltransferase (COG0112; EC 2.1.2.1): FQ762_RS25030 (WP_003974134.1, 481 aa), FQ762_RS27735 (WP_003973633.1, 418 aa), FQ762_RS28280 (WP_003973528.1, 420 aa)

Pathway or system: Serine biosynthesis.
